5-phospho-alpha-D-ribose 1-diphosphate biosynthesis in Mammaliicoccus stepanovicii

Class: Metabolic intermediate biosynthesis. Proteins placed by automatic annotation (unreviewed entries).

Sub-pathway: 5-phospho-alpha-D-ribose 1-diphosphate from D-ribose 5-phosphate (route I)
Step 1 of 1: ribose-phosphate diphosphokinase (EC 2.7.6.1). Genes: prs (SAMEA4384403_02377, A0A240ABA3)
  D-ribose 5-phosphate + ATP = 5-phospho-alpha-D-ribose 1-diphosphate + AMP + H(+) [RHEA:15609]

Not placed at a step:
Member: phosphopentomutase (EC 5.4.2.7). Genes: deoB (SAMEA4384403_00609, A0A239YMU1)
  alpha-D-ribose 1-phosphate = D-ribose 5-phosphate [RHEA:18793]
  2-deoxy-alpha-D-ribose 1-phosphate = 2-deoxy-D-ribose 5-phosphate [RHEA:27658]
